Organism: Gonium pectorale. Proteins placed by automatic annotation (unreviewed entries).

Sub-pathway: acetoacetate from (S)-3-hydroxy-3-methylglutaryl-CoA
Step 1 of 1: hydroxymethylglutaryl-CoA lyase (EC 4.1.3.4). Genes: GPECTOR_19g276 (A0A150GJD9)
  (3S)-3-hydroxy-3-methylglutaryl-CoA = acetoacetate + acetyl-CoA [RHEA:24404]

Pathway: (S)-3-hydroxy-3-methylglutaryl-CoA degradation (metabolic intermediate metabolism) in Gonium pectorale.
